CTP biosynthesis via salvage pathway in Lepisosteus oculatus

Class: Pyrimidine metabolism. Proteins placed by automatic annotation (unreviewed entries).

Sub-pathway: CTP from cytidine
Step 1 of 3: uridine/cytidine kinase (EC 2.7.1.48). Genes: ENSLOCG00000004906.1 (W5MC09), ENSLOCG00000006084.1 (W5MG43), ENSLOCG00000015855.1 (W5NFX0)
  uridine + ATP = UMP + ADP + H(+) [RHEA:16825]
  cytidine + ATP = CMP + ADP + H(+) [RHEA:24674]
Step 1 of 3: uridine/cytidine kinase (EC 2.7.1.48). Genes: ENSLOCG00000004906.1 (W5MBZ5), ENSLOCG00000006214.1 (W5MGJ5)
  cytidine + ATP = CMP + ADP + H(+) [RHEA:24674]
  uridine + ATP = UMP + ADP + H(+) [RHEA:16825]
